Phosphatidylglycerol biosynthesis in Pleionea mediterranea

Class: Phospholipid metabolism. Proteins placed by automatic annotation (unreviewed entries).

Sub-pathway: phosphatidylglycerol from CDP-diacylglycerol
Step 2 of 2: phosphatidylglycerophosphatase (EC 3.1.3.27). Genes: C8D97_11198 (A0A316FGI1)
  a 1,2-diacyl-sn-glycero-3-phospho-(1'-sn-glycero-3'-phosphate) + H2O = a 1,2-diacyl-sn-glycero-3-phospho-(1'-sn-glycerol) + phosphate [RHEA:33751]
